Organism: Rhodobacter capsulatus SB 1003. Proteins placed by automatic annotation (unreviewed entries).

Member. Genes: hypF (RCAP_rcc00766, D5APF9)
  C-terminal L-cysteinyl-[HypE protein] + carbamoyl phosphate + ATP + H2O = C-terminal S-carboxamide-L-cysteinyl-[HypE protein] + AMP + phosphate + diphosphate + H(+) [RHEA:55636]

Pathway: [NiFe] hydrogenase maturation (protein modification) in Rhodobacter capsulatus SB 1003.
